HL.SW.v1.0.G030108 targets (part 1 of 3)
Humulus lupulus, PlantRegMap

Method: promoter scan with the factor's binding motif, no further support

Genes with the motif in their promoter (3965):
HL.SW.v1.0.G000061, HL.SW.v1.0.G000062, HL.SW.v1.0.G000068, HL.SW.v1.0.G000071, HL.SW.v1.0.G000084, HL.SW.v1.0.G000088, HL.SW.v1.0.G000092, HL.SW.v1.0.G000096, HL.SW.v1.0.G000113, HL.SW.v1.0.G000136, HL.SW.v1.0.G000143, HL.SW.v1.0.G000151, HL.SW.v1.0.G000155, HL.SW.v1.0.G000163, HL.SW.v1.0.G000178, HL.SW.v1.0.G000214, HL.SW.v1.0.G000234, HL.SW.v1.0.G000238, HL.SW.v1.0.G000241, HL.SW.v1.0.G000253, HL.SW.v1.0.G000258, HL.SW.v1.0.G000275, HL.SW.v1.0.G000288, HL.SW.v1.0.G000349, HL.SW.v1.0.G000351,
HL.SW.v1.0.G000371, HL.SW.v1.0.G000374, HL.SW.v1.0.G000382, HL.SW.v1.0.G000420, HL.SW.v1.0.G000423, HL.SW.v1.0.G000428, HL.SW.v1.0.G000433, HL.SW.v1.0.G000442, HL.SW.v1.0.G000453, HL.SW.v1.0.G000454, HL.SW.v1.0.G000467, HL.SW.v1.0.G000478, HL.SW.v1.0.G000503, HL.SW.v1.0.G000510, HL.SW.v1.0.G000513, HL.SW.v1.0.G000519, HL.SW.v1.0.G000559, HL.SW.v1.0.G000561, HL.SW.v1.0.G000570, HL.SW.v1.0.G000584, HL.SW.v1.0.G000587, HL.SW.v1.0.G000592, HL.SW.v1.0.G000614, HL.SW.v1.0.G000621, HL.SW.v1.0.G000624,
HL.SW.v1.0.G000641, HL.SW.v1.0.G000643, HL.SW.v1.0.G000661, HL.SW.v1.0.G000665, HL.SW.v1.0.G000678, HL.SW.v1.0.G000680, HL.SW.v1.0.G000691, HL.SW.v1.0.G000710, HL.SW.v1.0.G000715, HL.SW.v1.0.G000719, HL.SW.v1.0.G000720, HL.SW.v1.0.G000721, HL.SW.v1.0.G000726, HL.SW.v1.0.G000728, HL.SW.v1.0.G000755, HL.SW.v1.0.G000776, HL.SW.v1.0.G000784, HL.SW.v1.0.G000787, HL.SW.v1.0.G000789, HL.SW.v1.0.G000792, HL.SW.v1.0.G000822, HL.SW.v1.0.G000827, HL.SW.v1.0.G000835, HL.SW.v1.0.G000860, HL.SW.v1.0.G000862,
HL.SW.v1.0.G000863, HL.SW.v1.0.G000894, HL.SW.v1.0.G000899, HL.SW.v1.0.G000901, HL.SW.v1.0.G000908, HL.SW.v1.0.G000930, HL.SW.v1.0.G000931, HL.SW.v1.0.G000945, HL.SW.v1.0.G000949, HL.SW.v1.0.G000972, HL.SW.v1.0.G000992, HL.SW.v1.0.G000995, HL.SW.v1.0.G001002, HL.SW.v1.0.G001004, HL.SW.v1.0.G001009, HL.SW.v1.0.G001011, HL.SW.v1.0.G001027, HL.SW.v1.0.G001028, HL.SW.v1.0.G001042, HL.SW.v1.0.G001053, HL.SW.v1.0.G001072, HL.SW.v1.0.G001090, HL.SW.v1.0.G001092, HL.SW.v1.0.G001098, HL.SW.v1.0.G001165,
HL.SW.v1.0.G001175, HL.SW.v1.0.G001180, HL.SW.v1.0.G001189, HL.SW.v1.0.G001206, HL.SW.v1.0.G001219, HL.SW.v1.0.G001224, HL.SW.v1.0.G001236, HL.SW.v1.0.G001261, HL.SW.v1.0.G001272, HL.SW.v1.0.G001286, HL.SW.v1.0.G001339, HL.SW.v1.0.G001363, HL.SW.v1.0.G001385, HL.SW.v1.0.G001386, HL.SW.v1.0.G001393, HL.SW.v1.0.G001396, HL.SW.v1.0.G001403, HL.SW.v1.0.G001407, HL.SW.v1.0.G001411, HL.SW.v1.0.G001412, HL.SW.v1.0.G001435, HL.SW.v1.0.G001444, HL.SW.v1.0.G001454, HL.SW.v1.0.G001468, HL.SW.v1.0.G001490,
HL.SW.v1.0.G001525, HL.SW.v1.0.G001526, HL.SW.v1.0.G001572, HL.SW.v1.0.G001574, HL.SW.v1.0.G001600, HL.SW.v1.0.G001605, HL.SW.v1.0.G001608, HL.SW.v1.0.G001632, HL.SW.v1.0.G001645, HL.SW.v1.0.G001653, HL.SW.v1.0.G001657, HL.SW.v1.0.G001672, HL.SW.v1.0.G001716, HL.SW.v1.0.G001721, HL.SW.v1.0.G001758, HL.SW.v1.0.G001766, HL.SW.v1.0.G001768, HL.SW.v1.0.G001769, HL.SW.v1.0.G001776, HL.SW.v1.0.G001796, HL.SW.v1.0.G001797, HL.SW.v1.0.G001803, HL.SW.v1.0.G001828, HL.SW.v1.0.G001841, HL.SW.v1.0.G001846,
HL.SW.v1.0.G001847, HL.SW.v1.0.G001850, HL.SW.v1.0.G001856, HL.SW.v1.0.G001875, HL.SW.v1.0.G001881, HL.SW.v1.0.G001884, HL.SW.v1.0.G001888, HL.SW.v1.0.G001899, HL.SW.v1.0.G001901, HL.SW.v1.0.G001905, HL.SW.v1.0.G001927, HL.SW.v1.0.G001954, HL.SW.v1.0.G001962, HL.SW.v1.0.G001971, HL.SW.v1.0.G001972, HL.SW.v1.0.G001979, HL.SW.v1.0.G002003, HL.SW.v1.0.G002010, HL.SW.v1.0.G002012, HL.SW.v1.0.G002028, HL.SW.v1.0.G002044, HL.SW.v1.0.G002069, HL.SW.v1.0.G002084, HL.SW.v1.0.G002095, HL.SW.v1.0.G002104,
HL.SW.v1.0.G002147, HL.SW.v1.0.G002149, HL.SW.v1.0.G002201, HL.SW.v1.0.G002209, HL.SW.v1.0.G002216, HL.SW.v1.0.G002231, HL.SW.v1.0.G002232, HL.SW.v1.0.G002245, HL.SW.v1.0.G002246, HL.SW.v1.0.G002285, HL.SW.v1.0.G002337, HL.SW.v1.0.G002352, HL.SW.v1.0.G002359, HL.SW.v1.0.G002369, HL.SW.v1.0.G002388, HL.SW.v1.0.G002399, HL.SW.v1.0.G002417, HL.SW.v1.0.G002421, HL.SW.v1.0.G002424, HL.SW.v1.0.G002468, HL.SW.v1.0.G002471, HL.SW.v1.0.G002487, HL.SW.v1.0.G002514, HL.SW.v1.0.G002522, HL.SW.v1.0.G002530,
HL.SW.v1.0.G002540, HL.SW.v1.0.G002548, HL.SW.v1.0.G002551, HL.SW.v1.0.G002553, HL.SW.v1.0.G002571, HL.SW.v1.0.G002574, HL.SW.v1.0.G002594, HL.SW.v1.0.G002608, HL.SW.v1.0.G002609, HL.SW.v1.0.G002611, HL.SW.v1.0.G002621, HL.SW.v1.0.G002635, HL.SW.v1.0.G002647, HL.SW.v1.0.G002661, HL.SW.v1.0.G002669, HL.SW.v1.0.G002685, HL.SW.v1.0.G002687, HL.SW.v1.0.G002700, HL.SW.v1.0.G002781, HL.SW.v1.0.G002809, HL.SW.v1.0.G002811, HL.SW.v1.0.G002822, HL.SW.v1.0.G002823, HL.SW.v1.0.G002824, HL.SW.v1.0.G002826,
HL.SW.v1.0.G002829, HL.SW.v1.0.G002837, HL.SW.v1.0.G002840, HL.SW.v1.0.G002855, HL.SW.v1.0.G002867, HL.SW.v1.0.G002897, HL.SW.v1.0.G002904, HL.SW.v1.0.G002935, HL.SW.v1.0.G002947, HL.SW.v1.0.G002968, HL.SW.v1.0.G002976, HL.SW.v1.0.G002985, HL.SW.v1.0.G003009, HL.SW.v1.0.G003015, HL.SW.v1.0.G003062, HL.SW.v1.0.G003070, HL.SW.v1.0.G003117, HL.SW.v1.0.G003121, HL.SW.v1.0.G003130, HL.SW.v1.0.G003139, HL.SW.v1.0.G003148, HL.SW.v1.0.G003151, HL.SW.v1.0.G003156, HL.SW.v1.0.G003168, HL.SW.v1.0.G003171,
HL.SW.v1.0.G003172, HL.SW.v1.0.G003189, HL.SW.v1.0.G003191, HL.SW.v1.0.G003196, HL.SW.v1.0.G003198, HL.SW.v1.0.G003236, HL.SW.v1.0.G003253, HL.SW.v1.0.G003254, HL.SW.v1.0.G003265, HL.SW.v1.0.G003267, HL.SW.v1.0.G003273, HL.SW.v1.0.G003280, HL.SW.v1.0.G003287, HL.SW.v1.0.G003290, HL.SW.v1.0.G003303, HL.SW.v1.0.G003304, HL.SW.v1.0.G003320, HL.SW.v1.0.G003337, HL.SW.v1.0.G003339, HL.SW.v1.0.G003346, HL.SW.v1.0.G003363, HL.SW.v1.0.G003374, HL.SW.v1.0.G003379, HL.SW.v1.0.G003386, HL.SW.v1.0.G003406,
HL.SW.v1.0.G003412, HL.SW.v1.0.G003420, HL.SW.v1.0.G003421, HL.SW.v1.0.G003430, HL.SW.v1.0.G003444, HL.SW.v1.0.G003468, HL.SW.v1.0.G003487, HL.SW.v1.0.G003501, HL.SW.v1.0.G003504, HL.SW.v1.0.G003541, HL.SW.v1.0.G003545, HL.SW.v1.0.G003564, HL.SW.v1.0.G003579, HL.SW.v1.0.G003582, HL.SW.v1.0.G003590, HL.SW.v1.0.G003593, HL.SW.v1.0.G003596, HL.SW.v1.0.G003616, HL.SW.v1.0.G003619, HL.SW.v1.0.G003647, HL.SW.v1.0.G003651, HL.SW.v1.0.G003662, HL.SW.v1.0.G003663, HL.SW.v1.0.G003680, HL.SW.v1.0.G003684,
HL.SW.v1.0.G003685, HL.SW.v1.0.G003693, HL.SW.v1.0.G003711, HL.SW.v1.0.G003714, HL.SW.v1.0.G003715, HL.SW.v1.0.G003720, HL.SW.v1.0.G003722, HL.SW.v1.0.G003724, HL.SW.v1.0.G003734, HL.SW.v1.0.G003744, HL.SW.v1.0.G003746, HL.SW.v1.0.G003750, HL.SW.v1.0.G003758, HL.SW.v1.0.G003759, HL.SW.v1.0.G003762, HL.SW.v1.0.G003763, HL.SW.v1.0.G003772, HL.SW.v1.0.G003776, HL.SW.v1.0.G003789, HL.SW.v1.0.G003798, HL.SW.v1.0.G003800, HL.SW.v1.0.G003815, HL.SW.v1.0.G003817, HL.SW.v1.0.G003828, HL.SW.v1.0.G003840,
HL.SW.v1.0.G003869, HL.SW.v1.0.G003873, HL.SW.v1.0.G003885, HL.SW.v1.0.G003886, HL.SW.v1.0.G003890, HL.SW.v1.0.G003952, HL.SW.v1.0.G003973, HL.SW.v1.0.G003983, HL.SW.v1.0.G003995, HL.SW.v1.0.G004008, HL.SW.v1.0.G004015, HL.SW.v1.0.G004026, HL.SW.v1.0.G004029, HL.SW.v1.0.G004032, HL.SW.v1.0.G004045, HL.SW.v1.0.G004052, HL.SW.v1.0.G004061, HL.SW.v1.0.G004063, HL.SW.v1.0.G004066, HL.SW.v1.0.G004068, HL.SW.v1.0.G004110, HL.SW.v1.0.G004121, HL.SW.v1.0.G004127, HL.SW.v1.0.G004151, HL.SW.v1.0.G004178,
HL.SW.v1.0.G004185, HL.SW.v1.0.G004188, HL.SW.v1.0.G004199, HL.SW.v1.0.G004206, HL.SW.v1.0.G004208, HL.SW.v1.0.G004210, HL.SW.v1.0.G004214, HL.SW.v1.0.G004217, HL.SW.v1.0.G004236, HL.SW.v1.0.G004252, HL.SW.v1.0.G004263, HL.SW.v1.0.G004289, HL.SW.v1.0.G004307, HL.SW.v1.0.G004308, HL.SW.v1.0.G004315, HL.SW.v1.0.G004326, HL.SW.v1.0.G004338, HL.SW.v1.0.G004352, HL.SW.v1.0.G004359, HL.SW.v1.0.G004364, HL.SW.v1.0.G004381, HL.SW.v1.0.G004391, HL.SW.v1.0.G004396, HL.SW.v1.0.G004413, HL.SW.v1.0.G004422,
HL.SW.v1.0.G004425, HL.SW.v1.0.G004427, HL.SW.v1.0.G004434, HL.SW.v1.0.G004463, HL.SW.v1.0.G004503, HL.SW.v1.0.G004511, HL.SW.v1.0.G004512, HL.SW.v1.0.G004546, HL.SW.v1.0.G004548, HL.SW.v1.0.G004558, HL.SW.v1.0.G004574, HL.SW.v1.0.G004587, HL.SW.v1.0.G004588, HL.SW.v1.0.G004589, HL.SW.v1.0.G004654, HL.SW.v1.0.G004668, HL.SW.v1.0.G004673, HL.SW.v1.0.G004703, HL.SW.v1.0.G004718, HL.SW.v1.0.G004719, HL.SW.v1.0.G004740, HL.SW.v1.0.G004741, HL.SW.v1.0.G004754, HL.SW.v1.0.G004757, HL.SW.v1.0.G004765,
HL.SW.v1.0.G004786, HL.SW.v1.0.G004804, HL.SW.v1.0.G004809, HL.SW.v1.0.G004826, HL.SW.v1.0.G004832, HL.SW.v1.0.G004833, HL.SW.v1.0.G004834, HL.SW.v1.0.G004857, HL.SW.v1.0.G004859, HL.SW.v1.0.G004860, HL.SW.v1.0.G004884, HL.SW.v1.0.G004885, HL.SW.v1.0.G004887, HL.SW.v1.0.G004888, HL.SW.v1.0.G004917, HL.SW.v1.0.G004957, HL.SW.v1.0.G004969, HL.SW.v1.0.G004979, HL.SW.v1.0.G004999, HL.SW.v1.0.G005020, HL.SW.v1.0.G005057, HL.SW.v1.0.G005062, HL.SW.v1.0.G005100, HL.SW.v1.0.G005108, HL.SW.v1.0.G005111,
HL.SW.v1.0.G005133, HL.SW.v1.0.G005135, HL.SW.v1.0.G005185, HL.SW.v1.0.G005213, HL.SW.v1.0.G005214, HL.SW.v1.0.G005228, HL.SW.v1.0.G005233, HL.SW.v1.0.G005241, HL.SW.v1.0.G005242, HL.SW.v1.0.G005244, HL.SW.v1.0.G005266, HL.SW.v1.0.G005278, HL.SW.v1.0.G005323, HL.SW.v1.0.G005374, HL.SW.v1.0.G005382, HL.SW.v1.0.G005395, HL.SW.v1.0.G005410, HL.SW.v1.0.G005411, HL.SW.v1.0.G005424, HL.SW.v1.0.G005436, HL.SW.v1.0.G005443, HL.SW.v1.0.G005453, HL.SW.v1.0.G005455, HL.SW.v1.0.G005460, HL.SW.v1.0.G005465,
HL.SW.v1.0.G005476, HL.SW.v1.0.G005484, HL.SW.v1.0.G005503, HL.SW.v1.0.G005545, HL.SW.v1.0.G005593, HL.SW.v1.0.G005594, HL.SW.v1.0.G005599, HL.SW.v1.0.G005600, HL.SW.v1.0.G005601, HL.SW.v1.0.G005611, HL.SW.v1.0.G005616, HL.SW.v1.0.G005657, HL.SW.v1.0.G005694, HL.SW.v1.0.G005696, HL.SW.v1.0.G005712, HL.SW.v1.0.G005717, HL.SW.v1.0.G005736, HL.SW.v1.0.G005738, HL.SW.v1.0.G005742, HL.SW.v1.0.G005748, HL.SW.v1.0.G005758, HL.SW.v1.0.G005759, HL.SW.v1.0.G005791, HL.SW.v1.0.G005801, HL.SW.v1.0.G005803,
HL.SW.v1.0.G005805, HL.SW.v1.0.G005812, HL.SW.v1.0.G005825, HL.SW.v1.0.G005830, HL.SW.v1.0.G005840, HL.SW.v1.0.G005842, HL.SW.v1.0.G005848, HL.SW.v1.0.G005852, HL.SW.v1.0.G005861, HL.SW.v1.0.G005865, HL.SW.v1.0.G005874, HL.SW.v1.0.G005878, HL.SW.v1.0.G005886, HL.SW.v1.0.G005894, HL.SW.v1.0.G005907, HL.SW.v1.0.G005931, HL.SW.v1.0.G005958, HL.SW.v1.0.G005966, HL.SW.v1.0.G005968, HL.SW.v1.0.G005974, HL.SW.v1.0.G005980, HL.SW.v1.0.G005981, HL.SW.v1.0.G005985, HL.SW.v1.0.G005990, HL.SW.v1.0.G005995,
HL.SW.v1.0.G006031, HL.SW.v1.0.G006034, HL.SW.v1.0.G006064, HL.SW.v1.0.G006099, HL.SW.v1.0.G006112, HL.SW.v1.0.G006127, HL.SW.v1.0.G006128, HL.SW.v1.0.G006129, HL.SW.v1.0.G006130, HL.SW.v1.0.G006134, HL.SW.v1.0.G006151, HL.SW.v1.0.G006152, HL.SW.v1.0.G006153, HL.SW.v1.0.G006160, HL.SW.v1.0.G006161, HL.SW.v1.0.G006177, HL.SW.v1.0.G006229, HL.SW.v1.0.G006243, HL.SW.v1.0.G006245, HL.SW.v1.0.G006246, HL.SW.v1.0.G006259, HL.SW.v1.0.G006270, HL.SW.v1.0.G006289, HL.SW.v1.0.G006327, HL.SW.v1.0.G006344,
HL.SW.v1.0.G006355, HL.SW.v1.0.G006360, HL.SW.v1.0.G006361, HL.SW.v1.0.G006388, HL.SW.v1.0.G006406, HL.SW.v1.0.G006408, HL.SW.v1.0.G006422, HL.SW.v1.0.G006447, HL.SW.v1.0.G006453, HL.SW.v1.0.G006467, HL.SW.v1.0.G006514, HL.SW.v1.0.G006527, HL.SW.v1.0.G006558, HL.SW.v1.0.G006572, HL.SW.v1.0.G006599, HL.SW.v1.0.G006626, HL.SW.v1.0.G006631, HL.SW.v1.0.G006635, HL.SW.v1.0.G006649, HL.SW.v1.0.G006650, HL.SW.v1.0.G006656, HL.SW.v1.0.G006659, HL.SW.v1.0.G006671, HL.SW.v1.0.G006682, HL.SW.v1.0.G006684,
HL.SW.v1.0.G006686, HL.SW.v1.0.G006687, HL.SW.v1.0.G006692, HL.SW.v1.0.G006699, HL.SW.v1.0.G006710, HL.SW.v1.0.G006717, HL.SW.v1.0.G006760, HL.SW.v1.0.G006764, HL.SW.v1.0.G006778, HL.SW.v1.0.G006795, HL.SW.v1.0.G006798, HL.SW.v1.0.G006799, HL.SW.v1.0.G006816, HL.SW.v1.0.G006817, HL.SW.v1.0.G006824, HL.SW.v1.0.G006840, HL.SW.v1.0.G006841, HL.SW.v1.0.G006847, HL.SW.v1.0.G006860, HL.SW.v1.0.G006882, HL.SW.v1.0.G006884, HL.SW.v1.0.G006888, HL.SW.v1.0.G006901, HL.SW.v1.0.G006905, HL.SW.v1.0.G006909,
HL.SW.v1.0.G006917, HL.SW.v1.0.G006938, HL.SW.v1.0.G006958, HL.SW.v1.0.G006968, HL.SW.v1.0.G007014, HL.SW.v1.0.G007025, HL.SW.v1.0.G007030, HL.SW.v1.0.G007031, HL.SW.v1.0.G007033, HL.SW.v1.0.G007065, HL.SW.v1.0.G007077, HL.SW.v1.0.G007083, HL.SW.v1.0.G007088, HL.SW.v1.0.G007159, HL.SW.v1.0.G007176, HL.SW.v1.0.G007181, HL.SW.v1.0.G007205, HL.SW.v1.0.G007220, HL.SW.v1.0.G007231, HL.SW.v1.0.G007254, HL.SW.v1.0.G007255, HL.SW.v1.0.G007258, HL.SW.v1.0.G007261, HL.SW.v1.0.G007268, HL.SW.v1.0.G007274,
HL.SW.v1.0.G007285, HL.SW.v1.0.G007288, HL.SW.v1.0.G007305, HL.SW.v1.0.G007308, HL.SW.v1.0.G007312, HL.SW.v1.0.G007317, HL.SW.v1.0.G007324, HL.SW.v1.0.G007333, HL.SW.v1.0.G007335, HL.SW.v1.0.G007371, HL.SW.v1.0.G007378, HL.SW.v1.0.G007384, HL.SW.v1.0.G007392, HL.SW.v1.0.G007400, HL.SW.v1.0.G007408, HL.SW.v1.0.G007448, HL.SW.v1.0.G007453, HL.SW.v1.0.G007464, HL.SW.v1.0.G007473, HL.SW.v1.0.G007476, HL.SW.v1.0.G007493, HL.SW.v1.0.G007509, HL.SW.v1.0.G007524, HL.SW.v1.0.G007534, HL.SW.v1.0.G007548,
HL.SW.v1.0.G007549, HL.SW.v1.0.G007554, HL.SW.v1.0.G007562, HL.SW.v1.0.G007564, HL.SW.v1.0.G007571, HL.SW.v1.0.G007577, HL.SW.v1.0.G007584, HL.SW.v1.0.G007607, HL.SW.v1.0.G007612, HL.SW.v1.0.G007656, HL.SW.v1.0.G007659, HL.SW.v1.0.G007671, HL.SW.v1.0.G007675, HL.SW.v1.0.G007678, HL.SW.v1.0.G007703, HL.SW.v1.0.G007708, HL.SW.v1.0.G007717, HL.SW.v1.0.G007725, HL.SW.v1.0.G007737, HL.SW.v1.0.G007740, HL.SW.v1.0.G007741, HL.SW.v1.0.G007765, HL.SW.v1.0.G007766, HL.SW.v1.0.G007775, HL.SW.v1.0.G007797,
HL.SW.v1.0.G007814, HL.SW.v1.0.G007835, HL.SW.v1.0.G007840, HL.SW.v1.0.G007844, HL.SW.v1.0.G007875, HL.SW.v1.0.G007877, HL.SW.v1.0.G007879, HL.SW.v1.0.G007880, HL.SW.v1.0.G007881, HL.SW.v1.0.G007890, HL.SW.v1.0.G007939, HL.SW.v1.0.G007956, HL.SW.v1.0.G007962, HL.SW.v1.0.G007973, HL.SW.v1.0.G008000, HL.SW.v1.0.G008005, HL.SW.v1.0.G008011, HL.SW.v1.0.G008022, HL.SW.v1.0.G008032, HL.SW.v1.0.G008067, HL.SW.v1.0.G008072, HL.SW.v1.0.G008125, HL.SW.v1.0.G008128, HL.SW.v1.0.G008129, HL.SW.v1.0.G008132,
HL.SW.v1.0.G008133, HL.SW.v1.0.G008162, HL.SW.v1.0.G008168, HL.SW.v1.0.G008181, HL.SW.v1.0.G008196, HL.SW.v1.0.G008203, HL.SW.v1.0.G008222, HL.SW.v1.0.G008235, HL.SW.v1.0.G008237, HL.SW.v1.0.G008240, HL.SW.v1.0.G008248, HL.SW.v1.0.G008257, HL.SW.v1.0.G008261, HL.SW.v1.0.G008262, HL.SW.v1.0.G008266, HL.SW.v1.0.G008283, HL.SW.v1.0.G008285, HL.SW.v1.0.G008305, HL.SW.v1.0.G008316, HL.SW.v1.0.G008321, HL.SW.v1.0.G008369, HL.SW.v1.0.G008400, HL.SW.v1.0.G008401, HL.SW.v1.0.G008407, HL.SW.v1.0.G008408,
HL.SW.v1.0.G008411, HL.SW.v1.0.G008420, HL.SW.v1.0.G008438, HL.SW.v1.0.G008445, HL.SW.v1.0.G008446, HL.SW.v1.0.G008478, HL.SW.v1.0.G008490, HL.SW.v1.0.G008499, HL.SW.v1.0.G008510, HL.SW.v1.0.G008512, HL.SW.v1.0.G008554, HL.SW.v1.0.G008582, HL.SW.v1.0.G008583, HL.SW.v1.0.G008597, HL.SW.v1.0.G008613, HL.SW.v1.0.G008616, HL.SW.v1.0.G008622, HL.SW.v1.0.G008646, HL.SW.v1.0.G008651, HL.SW.v1.0.G008663, HL.SW.v1.0.G008667, HL.SW.v1.0.G008690, HL.SW.v1.0.G008705, HL.SW.v1.0.G008706, HL.SW.v1.0.G008708,
HL.SW.v1.0.G008711, HL.SW.v1.0.G008728, HL.SW.v1.0.G008738, HL.SW.v1.0.G008739, HL.SW.v1.0.G008754, HL.SW.v1.0.G008759, HL.SW.v1.0.G008764, HL.SW.v1.0.G008765, HL.SW.v1.0.G008785, HL.SW.v1.0.G008788, HL.SW.v1.0.G008800, HL.SW.v1.0.G008823, HL.SW.v1.0.G008838, HL.SW.v1.0.G008839, HL.SW.v1.0.G008843, HL.SW.v1.0.G008848, HL.SW.v1.0.G008865, HL.SW.v1.0.G008866, HL.SW.v1.0.G008872, HL.SW.v1.0.G008892, HL.SW.v1.0.G008897, HL.SW.v1.0.G008899, HL.SW.v1.0.G008907, HL.SW.v1.0.G008910, HL.SW.v1.0.G008911,
HL.SW.v1.0.G008924, HL.SW.v1.0.G008925, HL.SW.v1.0.G008931, HL.SW.v1.0.G008939, HL.SW.v1.0.G008941, HL.SW.v1.0.G008944, HL.SW.v1.0.G008950, HL.SW.v1.0.G008954, HL.SW.v1.0.G008960, HL.SW.v1.0.G008961, HL.SW.v1.0.G008967, HL.SW.v1.0.G008999, HL.SW.v1.0.G009011, HL.SW.v1.0.G009030, HL.SW.v1.0.G009050, HL.SW.v1.0.G009067, HL.SW.v1.0.G009092, HL.SW.v1.0.G009132, HL.SW.v1.0.G009136, HL.SW.v1.0.G009147, HL.SW.v1.0.G009150, HL.SW.v1.0.G009165, HL.SW.v1.0.G009168, HL.SW.v1.0.G009172, HL.SW.v1.0.G009176,
HL.SW.v1.0.G009200, HL.SW.v1.0.G009223, HL.SW.v1.0.G009224, HL.SW.v1.0.G009229, HL.SW.v1.0.G009250, HL.SW.v1.0.G009253, HL.SW.v1.0.G009262, HL.SW.v1.0.G009263, HL.SW.v1.0.G009276, HL.SW.v1.0.G009304, HL.SW.v1.0.G009329, HL.SW.v1.0.G009352, HL.SW.v1.0.G009361, HL.SW.v1.0.G009362, HL.SW.v1.0.G009385, HL.SW.v1.0.G009399, HL.SW.v1.0.G009437, HL.SW.v1.0.G009448, HL.SW.v1.0.G009455, HL.SW.v1.0.G009457, HL.SW.v1.0.G009471, HL.SW.v1.0.G009476, HL.SW.v1.0.G009501, HL.SW.v1.0.G009511, HL.SW.v1.0.G009534,
HL.SW.v1.0.G009546, HL.SW.v1.0.G009547, HL.SW.v1.0.G009551, HL.SW.v1.0.G009557, HL.SW.v1.0.G009559, HL.SW.v1.0.G009585, HL.SW.v1.0.G009596, HL.SW.v1.0.G009603, HL.SW.v1.0.G009613, HL.SW.v1.0.G009618, HL.SW.v1.0.G009662, HL.SW.v1.0.G009687, HL.SW.v1.0.G009697, HL.SW.v1.0.G009700, HL.SW.v1.0.G009703, HL.SW.v1.0.G009717, HL.SW.v1.0.G009720, HL.SW.v1.0.G009723, HL.SW.v1.0.G009735, HL.SW.v1.0.G009743, HL.SW.v1.0.G009748, HL.SW.v1.0.G009757, HL.SW.v1.0.G009789, HL.SW.v1.0.G009793, HL.SW.v1.0.G009810,
HL.SW.v1.0.G009814, HL.SW.v1.0.G009817, HL.SW.v1.0.G009855, HL.SW.v1.0.G009887, HL.SW.v1.0.G009890, HL.SW.v1.0.G009899, HL.SW.v1.0.G009902, HL.SW.v1.0.G009907, HL.SW.v1.0.G009912, HL.SW.v1.0.G009931, HL.SW.v1.0.G009936, HL.SW.v1.0.G009949, HL.SW.v1.0.G009963, HL.SW.v1.0.G009968, HL.SW.v1.0.G009969, HL.SW.v1.0.G009999, HL.SW.v1.0.G010018, HL.SW.v1.0.G010019, HL.SW.v1.0.G010023, HL.SW.v1.0.G010026, HL.SW.v1.0.G010028, HL.SW.v1.0.G010034, HL.SW.v1.0.G010036, HL.SW.v1.0.G010045, HL.SW.v1.0.G010051,
HL.SW.v1.0.G010058, HL.SW.v1.0.G010065, HL.SW.v1.0.G010083, HL.SW.v1.0.G010092, HL.SW.v1.0.G010103, HL.SW.v1.0.G010125, HL.SW.v1.0.G010148, HL.SW.v1.0.G010154, HL.SW.v1.0.G010177, HL.SW.v1.0.G010189, HL.SW.v1.0.G010227, HL.SW.v1.0.G010232, HL.SW.v1.0.G010233, HL.SW.v1.0.G010235, HL.SW.v1.0.G010241, HL.SW.v1.0.G010285, HL.SW.v1.0.G010291, HL.SW.v1.0.G010297, HL.SW.v1.0.G010301, HL.SW.v1.0.G010303, HL.SW.v1.0.G010307, HL.SW.v1.0.G010311, HL.SW.v1.0.G010329, HL.SW.v1.0.G010343, HL.SW.v1.0.G010344,
HL.SW.v1.0.G010362, HL.SW.v1.0.G010386, HL.SW.v1.0.G010400, HL.SW.v1.0.G010408, HL.SW.v1.0.G010410, HL.SW.v1.0.G010411, HL.SW.v1.0.G010435, HL.SW.v1.0.G010443, HL.SW.v1.0.G010444, HL.SW.v1.0.G010459, HL.SW.v1.0.G010460, HL.SW.v1.0.G010476, HL.SW.v1.0.G010479, HL.SW.v1.0.G010480, HL.SW.v1.0.G010485, HL.SW.v1.0.G010486, HL.SW.v1.0.G010523, HL.SW.v1.0.G010526, HL.SW.v1.0.G010530, HL.SW.v1.0.G010533, HL.SW.v1.0.G010555, HL.SW.v1.0.G010562, HL.SW.v1.0.G010575, HL.SW.v1.0.G010594, HL.SW.v1.0.G010595,
HL.SW.v1.0.G010597, HL.SW.v1.0.G010627, HL.SW.v1.0.G010640, HL.SW.v1.0.G010653, HL.SW.v1.0.G010659, HL.SW.v1.0.G010663, HL.SW.v1.0.G010676, HL.SW.v1.0.G010754, HL.SW.v1.0.G010759, HL.SW.v1.0.G010769, HL.SW.v1.0.G010781, HL.SW.v1.0.G010785, HL.SW.v1.0.G010793, HL.SW.v1.0.G010807, HL.SW.v1.0.G010811, HL.SW.v1.0.G010845, HL.SW.v1.0.G010854, HL.SW.v1.0.G010871, HL.SW.v1.0.G010902, HL.SW.v1.0.G010934, HL.SW.v1.0.G010955, HL.SW.v1.0.G010964, HL.SW.v1.0.G011024, HL.SW.v1.0.G011034, HL.SW.v1.0.G011040,
HL.SW.v1.0.G011048, HL.SW.v1.0.G011049, HL.SW.v1.0.G011063, HL.SW.v1.0.G011065, HL.SW.v1.0.G011069, HL.SW.v1.0.G011070, HL.SW.v1.0.G011082, HL.SW.v1.0.G011103, HL.SW.v1.0.G011126, HL.SW.v1.0.G011142, HL.SW.v1.0.G011145, HL.SW.v1.0.G011146, HL.SW.v1.0.G011153, HL.SW.v1.0.G011155, HL.SW.v1.0.G011157, HL.SW.v1.0.G011165, HL.SW.v1.0.G011174, HL.SW.v1.0.G011180, HL.SW.v1.0.G011199, HL.SW.v1.0.G011220, HL.SW.v1.0.G011225, HL.SW.v1.0.G011231, HL.SW.v1.0.G011237, HL.SW.v1.0.G011244, HL.SW.v1.0.G011247,
HL.SW.v1.0.G011270, HL.SW.v1.0.G011281, HL.SW.v1.0.G011293, HL.SW.v1.0.G011317, HL.SW.v1.0.G011329, HL.SW.v1.0.G011355, HL.SW.v1.0.G011362, HL.SW.v1.0.G011390, HL.SW.v1.0.G011401, HL.SW.v1.0.G011419, HL.SW.v1.0.G011426, HL.SW.v1.0.G011428, HL.SW.v1.0.G011436, HL.SW.v1.0.G011445, HL.SW.v1.0.G011446, HL.SW.v1.0.G011457, HL.SW.v1.0.G011459, HL.SW.v1.0.G011461, HL.SW.v1.0.G011471, HL.SW.v1.0.G011473, HL.SW.v1.0.G011485, HL.SW.v1.0.G011489, HL.SW.v1.0.G011493, HL.SW.v1.0.G011496, HL.SW.v1.0.G011518,
HL.SW.v1.0.G011538, HL.SW.v1.0.G011550, HL.SW.v1.0.G011554, HL.SW.v1.0.G011572, HL.SW.v1.0.G011604, HL.SW.v1.0.G011606, HL.SW.v1.0.G011623, HL.SW.v1.0.G011629, HL.SW.v1.0.G011634, HL.SW.v1.0.G011641, HL.SW.v1.0.G011673, HL.SW.v1.0.G011689, HL.SW.v1.0.G011726, HL.SW.v1.0.G011770, HL.SW.v1.0.G011814, HL.SW.v1.0.G011826, HL.SW.v1.0.G011838, HL.SW.v1.0.G011858, HL.SW.v1.0.G011869, HL.SW.v1.0.G011874, HL.SW.v1.0.G011881, HL.SW.v1.0.G011882, HL.SW.v1.0.G011902, HL.SW.v1.0.G011932, HL.SW.v1.0.G011948,
HL.SW.v1.0.G011957, HL.SW.v1.0.G011958, HL.SW.v1.0.G011960, HL.SW.v1.0.G011967, HL.SW.v1.0.G012026, HL.SW.v1.0.G012031, HL.SW.v1.0.G012034, HL.SW.v1.0.G012078, HL.SW.v1.0.G012084, HL.SW.v1.0.G012087, HL.SW.v1.0.G012134, HL.SW.v1.0.G012141, HL.SW.v1.0.G012148, HL.SW.v1.0.G012201, HL.SW.v1.0.G012213, HL.SW.v1.0.G012222, HL.SW.v1.0.G012223, HL.SW.v1.0.G012230, HL.SW.v1.0.G012244, HL.SW.v1.0.G012245, HL.SW.v1.0.G012246, HL.SW.v1.0.G012262, HL.SW.v1.0.G012273, HL.SW.v1.0.G012281, HL.SW.v1.0.G012299,
HL.SW.v1.0.G012300, HL.SW.v1.0.G012301, HL.SW.v1.0.G012304, HL.SW.v1.0.G012305, HL.SW.v1.0.G012316, HL.SW.v1.0.G012318, HL.SW.v1.0.G012322, HL.SW.v1.0.G012334, HL.SW.v1.0.G012358, HL.SW.v1.0.G012363, HL.SW.v1.0.G012393, HL.SW.v1.0.G012395, HL.SW.v1.0.G012398, HL.SW.v1.0.G012420, HL.SW.v1.0.G012432, HL.SW.v1.0.G012444, HL.SW.v1.0.G012447, HL.SW.v1.0.G012451, HL.SW.v1.0.G012457, HL.SW.v1.0.G012463, HL.SW.v1.0.G012503, HL.SW.v1.0.G012511, HL.SW.v1.0.G012518, HL.SW.v1.0.G012568, HL.SW.v1.0.G012575,
HL.SW.v1.0.G012635, HL.SW.v1.0.G012639, HL.SW.v1.0.G012641, HL.SW.v1.0.G012648, HL.SW.v1.0.G012663, HL.SW.v1.0.G012676, HL.SW.v1.0.G012702, HL.SW.v1.0.G012728, HL.SW.v1.0.G012747, HL.SW.v1.0.G012753, HL.SW.v1.0.G012755, HL.SW.v1.0.G012781, HL.SW.v1.0.G012784, HL.SW.v1.0.G012789, HL.SW.v1.0.G012795, HL.SW.v1.0.G012807, HL.SW.v1.0.G012830, HL.SW.v1.0.G012835, HL.SW.v1.0.G012846, HL.SW.v1.0.G012850, HL.SW.v1.0.G012879, HL.SW.v1.0.G012883, HL.SW.v1.0.G012903, HL.SW.v1.0.G012913, HL.SW.v1.0.G012916,
HL.SW.v1.0.G012920, HL.SW.v1.0.G012938, HL.SW.v1.0.G012958, HL.SW.v1.0.G012962, HL.SW.v1.0.G012964, HL.SW.v1.0.G012968, HL.SW.v1.0.G012980, HL.SW.v1.0.G013000, HL.SW.v1.0.G013026, HL.SW.v1.0.G013034, HL.SW.v1.0.G013079, HL.SW.v1.0.G013090, HL.SW.v1.0.G013095, HL.SW.v1.0.G013097, HL.SW.v1.0.G013100, HL.SW.v1.0.G013113, HL.SW.v1.0.G013115, HL.SW.v1.0.G013120, HL.SW.v1.0.G013121, HL.SW.v1.0.G013125, HL.SW.v1.0.G013126, HL.SW.v1.0.G013129, HL.SW.v1.0.G013130, HL.SW.v1.0.G013139, HL.SW.v1.0.G013158,
HL.SW.v1.0.G013205, HL.SW.v1.0.G013206, HL.SW.v1.0.G013210, HL.SW.v1.0.G013212, HL.SW.v1.0.G013214, HL.SW.v1.0.G013226, HL.SW.v1.0.G013236, HL.SW.v1.0.G013254, HL.SW.v1.0.G013270, HL.SW.v1.0.G013284, HL.SW.v1.0.G013291, HL.SW.v1.0.G013292, HL.SW.v1.0.G013312, HL.SW.v1.0.G013324, HL.SW.v1.0.G013381, HL.SW.v1.0.G013404, HL.SW.v1.0.G013408, HL.SW.v1.0.G013416, HL.SW.v1.0.G013420, HL.SW.v1.0.G013451, HL.SW.v1.0.G013458, HL.SW.v1.0.G013469, HL.SW.v1.0.G013476, HL.SW.v1.0.G013480, HL.SW.v1.0.G013486,
HL.SW.v1.0.G013489, HL.SW.v1.0.G013505, HL.SW.v1.0.G013546, HL.SW.v1.0.G013555, HL.SW.v1.0.G013561, HL.SW.v1.0.G013612, HL.SW.v1.0.G013617, HL.SW.v1.0.G013626, HL.SW.v1.0.G013629, HL.SW.v1.0.G013633, HL.SW.v1.0.G013638, HL.SW.v1.0.G013643, HL.SW.v1.0.G013648, HL.SW.v1.0.G013649, HL.SW.v1.0.G013652, HL.SW.v1.0.G013668, HL.SW.v1.0.G013669, HL.SW.v1.0.G013677, HL.SW.v1.0.G013690, HL.SW.v1.0.G013693, HL.SW.v1.0.G013722, HL.SW.v1.0.G013723, HL.SW.v1.0.G013725, HL.SW.v1.0.G013738, HL.SW.v1.0.G013755,
HL.SW.v1.0.G013767, HL.SW.v1.0.G013775, HL.SW.v1.0.G013783, HL.SW.v1.0.G013792, HL.SW.v1.0.G013796, HL.SW.v1.0.G013798, HL.SW.v1.0.G013826, HL.SW.v1.0.G013835, HL.SW.v1.0.G013836, HL.SW.v1.0.G013871, HL.SW.v1.0.G013872, HL.SW.v1.0.G013885, HL.SW.v1.0.G013889, HL.SW.v1.0.G013892, HL.SW.v1.0.G013893, HL.SW.v1.0.G013905, HL.SW.v1.0.G013906, HL.SW.v1.0.G013908, HL.SW.v1.0.G013934, HL.SW.v1.0.G013940, HL.SW.v1.0.G013941, HL.SW.v1.0.G013945, HL.SW.v1.0.G013950, HL.SW.v1.0.G013970, HL.SW.v1.0.G013974,
HL.SW.v1.0.G013986, HL.SW.v1.0.G013987, HL.SW.v1.0.G013998, HL.SW.v1.0.G014015, HL.SW.v1.0.G014059, HL.SW.v1.0.G014067, HL.SW.v1.0.G014111, HL.SW.v1.0.G014130, HL.SW.v1.0.G014131, HL.SW.v1.0.G014166, HL.SW.v1.0.G014177, HL.SW.v1.0.G014188, HL.SW.v1.0.G014193, HL.SW.v1.0.G014196, HL.SW.v1.0.G014201, HL.SW.v1.0.G014202, HL.SW.v1.0.G014219, HL.SW.v1.0.G014249, HL.SW.v1.0.G014256, HL.SW.v1.0.G014275, HL.SW.v1.0.G014277, HL.SW.v1.0.G014278, HL.SW.v1.0.G014323, HL.SW.v1.0.G014329, HL.SW.v1.0.G014355,
HL.SW.v1.0.G014361, HL.SW.v1.0.G014372, HL.SW.v1.0.G014373, HL.SW.v1.0.G014375, HL.SW.v1.0.G014377, HL.SW.v1.0.G014385, HL.SW.v1.0.G014388, HL.SW.v1.0.G014411, HL.SW.v1.0.G014416, HL.SW.v1.0.G014418, HL.SW.v1.0.G014419, HL.SW.v1.0.G014422, HL.SW.v1.0.G014430, HL.SW.v1.0.G014448, HL.SW.v1.0.G014457, HL.SW.v1.0.G014462, HL.SW.v1.0.G014464, HL.SW.v1.0.G014465, HL.SW.v1.0.G014472, HL.SW.v1.0.G014473, HL.SW.v1.0.G014484, HL.SW.v1.0.G014491, HL.SW.v1.0.G014505, HL.SW.v1.0.G014507, HL.SW.v1.0.G014528,
HL.SW.v1.0.G014543, HL.SW.v1.0.G014561, HL.SW.v1.0.G014582, HL.SW.v1.0.G014583, HL.SW.v1.0.G014595, HL.SW.v1.0.G014620, HL.SW.v1.0.G014630, HL.SW.v1.0.G014633, HL.SW.v1.0.G014636, HL.SW.v1.0.G014637, HL.SW.v1.0.G014646, HL.SW.v1.0.G014663, HL.SW.v1.0.G014687, HL.SW.v1.0.G014711, HL.SW.v1.0.G014737, HL.SW.v1.0.G014745, HL.SW.v1.0.G014753, HL.SW.v1.0.G014754, HL.SW.v1.0.G014768, HL.SW.v1.0.G014769, HL.SW.v1.0.G014777, HL.SW.v1.0.G014779, HL.SW.v1.0.G014788, HL.SW.v1.0.G014809, HL.SW.v1.0.G014810,
HL.SW.v1.0.G014822, HL.SW.v1.0.G014844, HL.SW.v1.0.G014848, HL.SW.v1.0.G014871, HL.SW.v1.0.G014888, HL.SW.v1.0.G014889, HL.SW.v1.0.G014898, HL.SW.v1.0.G014899, HL.SW.v1.0.G014900, HL.SW.v1.0.G014911, HL.SW.v1.0.G014913, HL.SW.v1.0.G014922, HL.SW.v1.0.G014923, HL.SW.v1.0.G014985, HL.SW.v1.0.G014988, HL.SW.v1.0.G014994, HL.SW.v1.0.G014997, HL.SW.v1.0.G015000, HL.SW.v1.0.G015004, HL.SW.v1.0.G015014, HL.SW.v1.0.G015022, HL.SW.v1.0.G015028, HL.SW.v1.0.G015078, HL.SW.v1.0.G015080, HL.SW.v1.0.G015126,
HL.SW.v1.0.G015147, HL.SW.v1.0.G015153, HL.SW.v1.0.G015155, HL.SW.v1.0.G015162, HL.SW.v1.0.G015175, HL.SW.v1.0.G015188, HL.SW.v1.0.G015190, HL.SW.v1.0.G015206, HL.SW.v1.0.G015219, HL.SW.v1.0.G015228, HL.SW.v1.0.G015247, HL.SW.v1.0.G015256, HL.SW.v1.0.G015274, HL.SW.v1.0.G015295, HL.SW.v1.0.G015315, HL.SW.v1.0.G015317, HL.SW.v1.0.G015330, HL.SW.v1.0.G015331, HL.SW.v1.0.G015339, HL.SW.v1.0.G015346, HL.SW.v1.0.G015363, HL.SW.v1.0.G015369, HL.SW.v1.0.G015383, HL.SW.v1.0.G015393, HL.SW.v1.0.G015395,
HL.SW.v1.0.G015404, HL.SW.v1.0.G015408, HL.SW.v1.0.G015432, HL.SW.v1.0.G015436, HL.SW.v1.0.G015453, HL.SW.v1.0.G015493, HL.SW.v1.0.G015504, HL.SW.v1.0.G015506, HL.SW.v1.0.G015507, HL.SW.v1.0.G015509, HL.SW.v1.0.G015545, HL.SW.v1.0.G015546, HL.SW.v1.0.G015551, HL.SW.v1.0.G015565, HL.SW.v1.0.G015578, HL.SW.v1.0.G015581, HL.SW.v1.0.G015586, HL.SW.v1.0.G015598, HL.SW.v1.0.G015599, HL.SW.v1.0.G015601, HL.SW.v1.0.G015607, HL.SW.v1.0.G015616, HL.SW.v1.0.G015626, HL.SW.v1.0.G015627, HL.SW.v1.0.G015640
